Tetrahydrofolate biosynthesis in Crinalium epipsammum PCC 9333

Class: Cofactor biosynthesis. Proteins placed by automatic annotation (unreviewed entries).

Sub-pathway: 2-amino-4-hydroxy-6-hydroxymethyl-7,8-dihydropteridine diphosphate from 7,8-dihydroneopterin triphosphate
Step 3 of 4: dihydroneopterin aldolase (EC 4.1.2.25). Genes: Cri9333_1109 (K9VV85)
  7,8-dihydroneopterin = 6-hydroxymethyl-7,8-dihydropterin + glycolaldehyde [RHEA:10540]
Step 4 of 4: 2-amino-4-hydroxy-6-hydroxymethyldihydropteridine diphosphokinase (EC 2.7.6.3). Genes: Cri9333_3030 (K9W242)
  6-hydroxymethyl-7,8-dihydropterin + ATP = (7,8-dihydropterin-6-yl)methyl diphosphate + AMP + H(+) [RHEA:11412]

Sub-pathway: 7,8-dihydrofolate from 2-amino-4-hydroxy-6-hydroxymethyl-7,8-dihydropteridine diphosphate and 4-aminobenzoate
Step 1 of 2: dihydropteroate synthase (EC 2.5.1.15). Genes: Cri9333_4394 (K9W603)
  (7,8-dihydropterin-6-yl)methyl diphosphate + 4-aminobenzoate = 7,8-dihydropteroate + diphosphate [RHEA:19949]
